# Oxidative phosphorylation - Candidatus Hoaglandella endobia
KEGG pathway hed00190
Organism: Candidatus Hoaglandella endobia (Prokaryotes > Bacteria > Enterobacteria > Hoaglandella)
Projected from a reference pathway through KEGG orthologs, so not all of it need apply to this organism.
Class: Metabolism > Energy metabolism

[Genes]
  ndh (TPER_HE00281): NADH dehydrogenase [K03885; EC 1.6.5.9]
  cydA (TPER_HE00253): Cytochrome bd-I ubiquinol oxidase subunit 1 [K00425; EC 7.1.1.7]
  cydB (TPER_HE00252): Cytochrome bd-I ubiquinol oxidase subunit 2 [K00426; EC 7.1.1.7]
  cydX (TPER_HE00251): Cytochrome bd-I ubiquinol oxidase subunit X [K00424; EC 7.1.1.7]
  ppa (TPER_HE00486): Inorganic pyrophosphatase [K01507; EC 3.6.1.1]

[Modules complete in this genome]
  Cytochrome bd ubiquinol oxidase (M00153)
